# Prevotella sp. E13-17

Carbohydrate-active enzymes of this genome, by CAZy family (locus or protein name [GenBank protein]).
Taxonomy ID: 2913616
Lineage: cellular organisms; Bacteria; Pseudomonadati; FCB group; Bacteroidota/Chlorobiota group; Bacteroidota; Bacteroidia; Bacteroidales; Prevotellaceae; Prevotella; unclassified Prevotella
Glycoside Hydrolases (GH) in 118 proteins; GlycosylTransferases (GT) in 55 proteins; Polysaccharide Lyases (PL) in 6 proteins; Carbohydrate Esterases (CE) in 6 proteins; Carbohydrate-Binding Modules (CBM) in 17 proteins

GH2
  L6472_00310 [UKK51075.1]
  L6472_07700 [UKK49932.1]
  L6472_10600 [UKK50469.1]
  L6472_03405 [UKK51646.1]
  L6472_13105 [UKK50929.1]
  L6472_13230 [UKK50954.1]
  L6472_09545 [UKK50266.1]
  L6472_03490 [UKK51661.1]
  L6472_05855 [UKK52103.1]
  L6472_02400 [UKK51462.1]
  L6472_00120 [UKK51043.1]
GH2+GH3
  L6472_00300 [UKK51073.1]
GH3
  L6472_02105 (BglX) [UKK51408.1]
  L6472_00305 [UKK51074.1]
  L6472_02100 [UKK51407.1]
  L6472_13290 [UKK50965.1]
GH10
  L6472_13410 [UKK50988.1]
GH13
  L6472_10895 [UKK50524.1]
  L6472_08490 [UKK50077.1]
  L6472_10845 (PulA) [UKK52330.1]
  L6472_10840 [UKK50514.1]
  L6472_10900 [UKK50525.1]
GH16
  L6472_02095 [UKK51406.1]
GH23
  L6472_06895 [UKK49786.1]
GH23+CBM50
  L6472_04025 [UKK51765.1]
GH25
  L6472_05090 [UKK51956.1]
  L6472_05680 [UKK52068.1]
  L6472_08825 [UKK50131.1]
GH27+CBM51+CBM51
  L6472_00920 [UKK51191.1]
GH28
  L6472_03400 [UKK52278.1]
  L6472_13000 [UKK50909.1]
GH29
  L6472_03155 [UKK52276.1]
GH31
  L6472_00755 [UKK51160.1]
  L6472_01140 [UKK51234.1]
  L6472_00515 [UKK51114.1]
  L6472_00500 [UKK51111.1]
  L6472_00175 [UKK51053.1]
GH32
  L6472_02545 [UKK51490.1]
  L6472_00045 [UKK51028.1]
  L6472_02550 [UKK51491.1]
GH35
  L6472_09555 [UKK50268.1]
GH35+CBM32
  L6472_00990 [UKK51205.1]
GH36
  L6472_12885 [UKK50887.1]
  L6472_12895 [UKK50889.1]
  L6472_13055 [UKK50919.1]
  L6472_12900 [UKK50890.1]
GH38
  L6472_00730 [UKK51155.1]
  L6472_11650 [UKK50656.1]
  L6472_00110 [UKK51041.1]
GH42
  L6472_01555 [UKK51308.1]
GH43
  L6472_00710 [UKK51151.1]
  L6472_12715 [UKK50854.1]
  L6472_00380 [UKK51087.1]
  L6472_12710 [UKK52344.1]
  L6472_02315 [UKK51447.1]
  L6472_02305 [UKK51445.1]
  L6472_10815 [UKK50509.1]
  L6472_12690 [UKK50850.1]
  L6472_00360 [UKK51084.1]
  L6472_03530 [UKK51669.1]
  L6472_00225 [UKK52262.1]
GH43+CBM91
  L6472_05715 [UKK52075.1]
GH43+GH43
  L6472_02310 [UKK51446.1]
GH51
  L6472_12965 [UKK50902.1]
  L6472_12960 [UKK50901.1]
  L6472_10820 [UKK50510.1]
  L6472_11965 [UKK50710.1]
GH53
  L6472_02260 (fragment) [UKK51436.1]
  L6472_11295 [UKK50595.1]
GH57
  L6472_10520 [UKK50453.1]
GH73+CBM50
  L6472_06720 [UKK49751.1]
GH76
  L6472_11945 [UKK50706.1]
  L6472_03495 [UKK51662.1]
  L6472_03105 [UKK51595.1]
  L6472_03540 [UKK51671.1]
GH76+CBM35
  L6472_00355 [UKK51083.1]
GH78
  L6472_02240 [UKK52270.1]
  L6472_00125 [UKK51044.1]
  L6472_01585 [UKK51314.1]
GH89
  L6472_09625 [UKK50282.1]
GH92
  L6472_03185 [UKK51610.1]
  L6472_03500 [UKK51663.1]
  L6472_12905 [UKK50891.1]
  L6472_00115 [UKK51042.1]
  L6472_00695 [UKK51148.1]
  L6472_13190 [UKK50946.1]
  L6472_04270 [UKK51808.1]
  L6472_00160 [UKK51051.1]
  L6472_00690 [UKK51147.1]
  L6472_11675 [UKK52334.1]
  L6472_00165 [UKK52260.1]
  L6472_11950 [UKK50707.1]
GH95
  L6472_00985 [UKK51204.1]
  L6472_13100 [UKK50928.1]
GH97
  L6472_10850 [UKK50515.1]
  L6472_03085 [UKK51591.1]
  L6472_00735 [UKK51156.1]
GH105
  L6472_00945 [UKK51196.1]
  L6472_04670 [UKK51882.1]
  L6472_08565 [UKK50090.1]
GH106
  L6472_06710 [UKK49749.1]
GH106+GH43+CBM66
  L6472_01575 [UKK51312.1]
GH115
  L6472_03535 [UKK51670.1]
  L6472_11855 [UKK50690.1]
  L6472_04165 [UKK52284.1]
GH125
  L6472_00350 [UKK52264.1]
GH128
  L6472_08965 [UKK50157.1]
GH130
  L6472_00170 [UKK51052.1]
GH133
  L6472_10530 [UKK50455.1]
GH146
  L6472_03350 [UKK51638.1]
GH154
  L6472_12995 [UKK50908.1]
GH182
  L6472_12670 [UKK50846.1]
GHnc
  L6472_10810 [UKK50508.1]
  L6472_03545 [UKK51672.1]
GT2
  L6472_11135 [UKK50570.1]
  L6472_04780 [UKK51902.1]
  L6472_04725 [UKK51891.1]
  L6472_05325 [UKK51998.1]
  L6472_10175 [UKK50386.1]
  L6472_04740 [UKK51894.1]
  L6472_04775 [UKK51901.1]
  L6472_10390 [UKK50428.1]
  L6472_10905 [UKK50526.1]
  L6472_11515 [UKK50631.1]
  L6472_10260 [UKK50402.1]
  L6472_04720 [UKK51890.1]
  L6472_05340 [UKK52001.1]
  L6472_04375 [UKK51826.1]
  L6472_01355 [UKK52268.1]
  L6472_05330 [UKK51999.1]
  L6472_06805 [UKK49768.1]
  L6472_10135 [UKK50378.1]
  L6472_10285 [UKK50407.1]
  L6472_04745 [UKK51895.1]
  L6472_06910 [UKK49789.1]
  L6472_04770 [UKK51900.1]
  L6472_11510 [UKK50630.1]
  L6472_06575 [UKK52238.1]
GT3
  L6472_06535 [UKK52230.1]
GT4
  L6472_10110 [UKK50373.1]
  L6472_10265 [UKK50403.1]
  L6472_11495 [UKK50627.1]
  L6472_10525 [UKK50454.1]
  L6472_10280 [UKK50406.1]
  L6472_04705 [UKK51889.1]
  L6472_04710 (fragment) [UKK52290.1]
  L6472_04690 [UKK51886.1]
  L6472_10095 [UKK50370.1]
  L6472_10910 [UKK50527.1]
  L6472_04700 [UKK51888.1]
GT5
  L6472_07310 (fragment) [UKK49865.1]
GT8
  L6472_10185 [UKK50388.1]
GT19
  L6472_04000 (LpxB) [UKK51761.1]
GT26
  L6472_10090 [UKK50369.1]
GT28
  L6472_01075 (MurG) [UKK51222.1]
GT30
  L6472_01665 [UKK51330.1]
GT32
  L6472_10160 [UKK50383.1]
GT35
  L6472_06540 (GlgP) [UKK52231.1]
GT51
  L6472_06385 [UKK52203.1]
  L6472_08760 (MtgA) [UKK50119.1]
  L6472_05525 [UKK52038.1]
GT113
  L6472_12065 [UKK50730.1]
GT119
  L6472_11605 (RodA) [UKK50647.1]
  L6472_01070 [UKK51221.1]
GT129
  L6472_11500 [UKK50628.1]
GTnc
  L6472_00010 [UKK51021.1]
  L6472_11505 [UKK50629.1]
  L6472_08470 [UKK50073.1]
  L6472_12060 [UKK50729.1]
PL11
  L6472_03090 [UKK51592.1]
  L6472_10515 [UKK50452.1]
  L6472_02485 [UKK51478.1]
  L6472_10505 [UKK50450.1]
  L6472_02490 [UKK51479.1]
PL26
  L6472_00950 [UKK51197.1]
CE4
  L6472_09740 [UKK50303.1]
  L6472_02955 [UKK51568.1]
CE11
  L6472_05540 [UKK52041.1]
CE12
  L6472_06715 [UKK49750.1]
CE12+CE12
  L6472_03905 [UKK51743.1]
CE20
  L6472_12880 [UKK50886.1]
CBM13
  L6472_06560 [UKK52235.1]
CBM32
  L6472_06460 [UKK52217.1]
CBM48+GH13
  L6472_09045 [UKK50173.1]
CBM50
  L6472_07680 [UKK49928.1]
  L6472_12235 [UKK50764.1]
CBM62
  L6472_09130 [UKK50189.1]
CBM72
  L6472_00590 [UKK51128.1]
CBM103
  L6472_02090 [UKK51405.1]
CBMnc
  L6472_13300 [UKK50967.1]
CBMnc+GH77
  L6472_10855 [UKK50516.1]